A KEGG organism pathway
Organism: Streptococcus nidrosiense (Prokaryotes > Bacteria > Bacilli > Streptococcus)
Derived from the reference map by orthology, which does not show that the pathway is active here.
Only part of this genome's gene assignments is listed here.

## Reactions
  Deamino-NAD+ => NAD+. ATP + Deamino-NAD+ + Ammonia <=> AMP + Diphosphate + NAD+ (R00189, EC 6.3.1.5). Catalysed by NAD+ synthase: nadE (AAFQ93_08585).
  Nicotinate D-ribonucleoside <=> Nicotinate. Nicotinate D-ribonucleoside + Orthophosphate <=> Nicotinate + alpha-D-Ribose 1-phosphate + H+ (R02295, EC 2.4.2.1). Catalysed by purine-nucleoside phosphorylase: deoD (AAFQ93_07950).
  Nicotinamide-beta-riboside <=> Nicotinamide. Nicotinamide-beta-riboside + Orthophosphate <=> Nicotinamide + alpha-D-Ribose 1-phosphate (R02294, EC 2.4.2.1). Catalysed by purine-nucleoside phosphorylase: deoD.

Name of this pathway: Nicotinate and nicotinamide metabolism - Streptococcus nidrosiense
KEGG pathway snid00760
Class: Metabolism > Metabolism of cofactors and vitamins
